# Rev3l
Organism: Mus musculus (translated from human by orthology)
Evidence: text mining, prediction, high-throughput screens or automatic expansion of pathway diagrams; not curated as such by hand
Identifier: Q61493
Protein name: DNA polymerase zeta catalytic subunit

Text-mined or predicted regulation:
- Prkca acts on Rev3l [NetworKIN; PMID 17570479]
- Transcription factors without a cited paper, each regulates transcription of Rev3l: Bach1, Bach2, E2f1, Foxp1, Junb, Rfx5, Sp4, Tbx21, Zbtb33 [ReMap, DoRothEA confidence D]; Cebpa, Ctcf, E2f4, Fos, Foxa1, Gata3, Prdm14, Runx1, Spi1, Tfap2c, Znf263 [PAZAR, DoRothEA confidence D]; Creb1, Nfkb1 [RegNetwork, TRED, DoRothEA confidence D]; Hmbox1 [JASPAR, ReMap, DoRothEA confidence C]; Mitf [ARACNe-GTEx, PAZAR, DoRothEA confidence D]; Srf [ENCODE-proximal, ReMap, DoRothEA confidence D]
- Phosphorylation at Thr2300 by Prkca [KEA; PMID 17570479]